52773.3 (emmamglass/Bacterial_Pathogens_GENRE_Database): Reactions with no subsystem
Organism: Schaalia meyeri
122 reactions and 105 genes.
Gene identifiers with a prefix, such as amy:ADJ76_03910, appear to be sequence matches in KEGG and can belong to other species.

1. Os03g0599800 protein (rxn21936_c), EC 5.4.99.30
   UDP-L-arabinofuranose ⇌ UDP-L-arabinose  (cytosol)
   Genes: amy:ADJ76_03910

2. Starch Synthase (rxn31314_c), EC 2.4.1.21
   ADPglucose ⇌ ADP + Amylose  (cytosol)
   Genes: amy:ADJ76_02670 or keb:GXN75_01065 or scb:SCAB_11771 or mzi:HWN40_06670

3. 1,4-alpha-glucan branching enzyme / starch branching enzyme class II (SBE2-1) (rxn31229_c), EC 2.4.1.18
   2 Amylose ⇌ Starch  (cytosol)
   Genes: amy:ADJ76_04120

4. [matodextrin has been excluded, C unbalanced]beta-amylase (BMY1) / 1,4-alpha-D-glucan maltohydrolase (rxn34305_c), EC 3.2.1.2
   H2O + Starch ⇌ Maltose  (cytosol)
   Genes: amy:ADJ76_01210

5. Alpha-Amylase, Amy3, Putative / 1,4-Alpha-D-Glucan Glucanohydrolase, Putative (rxn31228_c), EC 3.2.1.1
   Starch ⇌ Dextrin  (cytosol)
   Genes: amy:ADJ76_01210

6. Isomaltase (rxn34303_c), EC 3.2.1.10
   2 H2O + Dextrin ⇌ 2 ALPHA-D-GLUCOSE  (cytosol)
   Genes: amy:ADJ76_06270

7. R06199 (rxn15596_c), EC 3.2.1.10, 3.2.1.3
   H2O + Dextrin ⇌ ALPHA-D-GLUCOSE  (cytosol)
   Genes: amy:ADJ76_06270

8. ADP Glucose Pyrophosphorylase (rxn33894_c), EC 2.7.7.27
   50 ATP + 50 Glucose-1-phosphate ⇌ 50 ADP + 50 PPi + Starch  (cytosol)

9. Fructokinase (rxn33497_c), EC 2.7.1.1, 2.7.1.4
   ATP + D-Fructose ⇌ D-fructose-6-phosphate + ADP + H+  (cytosol)
   Genes: amy:ADJ76_01110 or amy:ADJ76_02475

10. diphosphate:D-fructose-6-phosphate 1-phosphotransferase (rxn31651_c), EC 2.7.1.90
   PPi + D-fructose-6-phosphate → ADP + Phosphate + D-fructose-1,6-bisphosphate  (cytosol)
   Genes: amy:ADJ76_03840

11. N-Acetylmuramoyl-Ala amidohydrolase (rxn02875_c), EC 3.5.1.28
   N-Acetylmuramoyl-Ala + H2O ⇌ N-Acetyl-D-muramoate + L-Alanine  (cytosol)
   Genes: micg:GJV80_20440 or bwd:CT694_28160 or cbb:CLD_1430 or sala:ESZ53_09815

12. Protein synthesis (B. subtilis) (rxn05296_c)
   0.4928 L-Glutamate + 0.7723 Glycine + 0.5051 L-Alanine + 0.6114 L-Lysine + 0.2801 L-Aspartate + 0.3653 L-Arginine + 0.4928 L-Glutamine + 0.4091 L-Serine + 0.2145 L-Methionine + 0.1028 L-Tryptophan + 0.3329 L-Phenylalanine + 0.2097 L-Tyrosine + 0.1073 L-Cysteine + 0.6555 L-Leucine + 0.1546 L-Histidine + 0.3041 L-Proline + 0.2801 L-Asparagine + 0.5807 L-Valine + 0.3526 L-Threonine + 0.5107 L-Isoleucine ⇌ Protein  (cytosol)

13. rxn05787 (rxn05787_c)
   Protein ⇌ L-Glutamyl-tRNA-Glu  (cytosol)

14. Glutamyl-tRNA synthetase, mitochondrial (rxn13032_c)
   ATP + L-Glutamate ⇌ PPi + AMP + L-Glutamyl-tRNA-Glu  (cytosol)

15. L Glutamate Trna Glu Ligase Amp Forming (rxn31475_c)
   33 ATP + 26 L-Glutamate + 12 tRNA-Glu ⇌ 22 PPi + 43 AMP + 39 H+ + 6 L-Glutamyl-tRNA-Glu  (cytosol)

16. Protein Synthesis C (rxn31601_c)
   1.527 L-Glutamate + 0.044 Glycine + 1.153 L-Alanine + 5.7e-05 L-Lysine + 0.414 L-Aspartate + 0.096 L-Arginine + 0.612 L-Serine + 0.123 L-Methionine + 0.004 L-Tryptophan + 0.313 L-Phenylalanine + 0.244 L-Tyrosine + 1.509 L-Leucine + 0.091 L-Histidine + 0.762 L-Proline + 0.249 L-Valine + 0.175 L-Threonine + 0.464 L-Isoleucine + 0.031 L-Cystine ⇌ Protein  (cytosol)

17. Protein biosynthesis (protein_rxn)
   0.5 L-Alanine + 0.25 L-Arginine + 0.5 L-Asparagine + 0.5 L-Aspartate + 0.05 L-Cysteine + 0.25 L-Glutamine + 0.5 L-Glutamate + 0.5 Glycine + 0.05 L-Histidine + 0.5 L-Isoleucine + 0.5 L-Leucine + 0.5 L-Lysine + 0.25 L-Methionine + 0.5 L-Phenylalanine + 0.25 L-Proline + 0.5 L-Serine + 0.5 L-Threonine + 0.05 L-Tryptophan + 0.25 L-Tyrosine + 0.5 L-Valine + H2O + 20 ATP → Protein biosynthesis + 20 ADP + 20 Phosphate  (cytosol)

18. Biomass Reaction (biomass_GmNeg)
   0.4 Protein biosynthesis + 0.15 RNA transcription + 0.05 DNA replication + 0.05 Lipid + 0.2 Cofactor Pool + 20 H2O + 20 ATP → Biomass + 20 ADP + 20 Phosphate  (cytosol)

19. Ornithine Ketoacid Aminotransferase (rxn38907_c), EC 2.6.1.13
   Pyruvate + Ornithine ⇌ L-Alanine + L-Glutamate5-semialdehyde  (cytosol)

20. Atp:L-Selenomethione S-Adenosyltransferase (rxn03264_c), EC 2.5.1.6
   Selenomethionine + H2O + ATP ⇌ Se-Adenosylselenomethionine + Phosphate + PPi + H+  (cytosol)
   Genes: amy:ADJ76_03210

21. (FeFe)-hydrogenase (rxn35454_c), EC 1.12.7.2, 1.12.99.-
   2 Reducedferredoxin + 2 H+ ⇌ 2 Oxidizedferredoxin + H2  (cytosol)
   Genes: tsi:TSIB_1299 or cpo:COPRO5265_0933 or thg:TCELL_1277

22. rxn41598_c, EC 1.18.6.2
   12 Reduced-ferredoxins + 40 H2O + 40 ATP + N2 ⇌ 12 Oxidized-ferredoxins + 40 ADP + 40 Phosphate + 2 NH3 + 26 H+ + 3 H2  (cytosol)

23. 3'(2'),5'-BISPHOSPHATE-NUCLEOTIDASE-RXN (rxn32810_c), EC 3.1.3.7
   Adenosine 3-5-bisphosphate + H2O → Phosphate + AMP  (cytosol)
   Genes: amy:ADJ76_05455 or dal:Dalk_2742 or thef:E1B22_09015 or kst:KSMBR1_2007

24. tRNA-guanine:queuine tRNA-ribosyltransferase (rxn06485_c), EC 2.4.2.29
   Base Q + tRNA guanine ⇌ tRNA queuine + Guanine  (cytosol)
   Genes: amy:ADJ76_03430

25. ATP:adenylylsulfate 3'-phosphotransferase (rxn03372_c), EC 2.7.1.25
   Adenylylselenate + ATP ⇌ 3'-Phosphoadenylylselenate + ADP + H+  (cytosol)
   Genes: rey:O5Y_00635 or nde:NIDE0411 or brc:BCCGELA001_32535 or pmob:HG718_01310 or azz:DEW08_13305

26. Pled (rxn26310_c), EC 2.7.7.65
   2 GTP ⇌ cdiGMP + 2 PPi + 2 H+  (cytosol)
   Genes: wsu:WS0344 or msd:MYSTI_04949 or hax:BALOs_2501 or mbu:Mbur_1899 or pcay:FRD00_14370 or acp:A2cp1_3625 or din:Selin_2550 or scl:sce1764 or cpaf:C6V80_04745

27. (Deoxyribonucleotide)n:5'-phospho-(deoxyribonucleotide)m ligase (AMP-forming, NMN-forming) (rxn15043_c), EC 6.5.1.2
   DNA 5'-phosphate + NAD ⇌ DNA + AMP + Nicotinamide ribonucleotide  (cytosol)
   Genes: amy:ADJ76_01775 or rum:CK1_05510

28. (Deoxyribonucleotide)n:5'-phospho-(deoxyribonucleotide)m ligase (AMP-forming) (rxn15042_c), EC 6.5.1.1
   DNA 5'-phosphate + ATP ⇌ PPi + AMP + DNA  (cytosol)
   Genes: mgos:DIU38_006105

29. 2-dehydro-L-idonate:NADP+ 5-oxidoreductase (rxn15833_c), EC 1.1.1.274
   2-Dehydro-D-galactonate + NADP ⇌ 2,5-diketo-D-gluconate + NADPH + H+  (cytosol)
   Genes: amy:ADJ76_08755 or lmoi:VV02_24580

30. Dolichyl-Diphosphooligosaccharide:Protein-L-Asparagine Oligopolysaccharidotransferase (rxn06620_c), EC 2.4.1.119, 2.4.99.18
   Protein asparagine + Oligosaccharide-PP-Dol ⇌ Glycoprotein with the oligosaccharide chain attached by N-glycosyl linkage to protein L-asparagine + Dolichyl diphosphate  (cytosol)
   Genes: taa:NMY3_00408

31. (3R)-3-hydroxyacyl-CoA hydro-lyase (rxn16544_c), EC 4.2.1.119
   (R)-3-Hydroxyacyl-CoA ⇌ trans-2-Enoyl-CoA + H2O  (cytosol)
   Genes: pcay:FRD00_09620

32. 3alpha,7alpha,24-trihydroxy-5beta-cholestanoyl-CoA:NAD+ oxidoreductase (rxn31684_c), EC 1.1.1.35
   NAD + 3alpha,7alpha,24-Trihydroxy-5beta-cholestanoyl-CoA → 3alpha,7alpha-Dihydroxy-5beta-24-oxocholestanoyl-CoA + NADH + ADP  (cytosol)
   Genes: pcay:FRD00_09620

33. NADH:(quinone-acceptor) oxidoreductase (rxn06429_c), EC 1.6.5.2
   Vitamin K + NADH + H+ ⇌ Reduced Vitamin K + NAD  (cytosol)
   Genes: bcz:BCE33L3128 or amy:ADJ76_04610 or fki:FK004_05220 or dat:HRM2_16600 or amy:ADJ76_07975

34. ATP:N-acetyl-D-glucosamine 1-phosphotransferase (rxn15882_c), EC 2.7.1.162
   ATP + N-Acetyl-beta-D-glucosamine ⇌ 2-acetamido-2-deoxy-1-O-phosphonato-alpha-D-glucopyranose + ADP + H+  (cytosol)
   Genes: mro:MROS_1678 or pacd:EGX94_02510

35. deoxycholoyl-CoA hydrolase (rxn05048_c), EC 3.1.2.26
   Deoxycholoyl-CoA + H2O → Deoxycholate + CoA + H+  (cytosol)
   Genes: ag:AAC45415

36. Purine-Nucleoside:Phosphate Ribosyltransferase (rxn01684_c), EC 2.4.2.1
   Purine + Ribose 1-phosphate → Nebularine + Phosphate  (cytosol)
   Genes: amy:ADJ76_00720 or amy:ADJ76_04585

37. UDP-glucose:ditrans,octacis-undecaprenyl-phosphate glucose phosphotransferase (rxn16485_c), EC 2.7.8.31
   (2Z,6Z,10Z,14Z,18Z,22Z,26Z,30Z,34E,38E)-3,7,11,15,19,23,27,31,35,39,43-undecamethyltetratetraconta-2,6,10,14,18,22,26,30,34,38,42-undecaen-1-yl phosphate + UDP-glucose ⇌ alpha-D-Glucopyranosyl-diphospho-ditrans,octacis-undecaprenol + UMP  (cytosol)
   Genes: bbt:BBta_1068

38. Minor Teichoic Acid Synthesis (N=30) (rxn05263_c)
   30 UDP-N-acetyl-D-galactosamine + 30 H2O + 30 UDP-glucose ⇌ tcam + 30 UDP + 60 H+ + 30 UMP  (cytosol)

39. TECA4S (rxn10197_c)
   H2O + 30 UDP-glucose + 30 UDP-N-acetyl-D-galactosamine ⇌ 30 UDP + 30 H+ + 30 UMP + tcam  (cytosol)

40. R05617_c (rxn31476_c)
   14 Farnesylfarnesylgeraniol + 37 1-4-Dihydroxy-2-naphthoate ⇌ 27 CO2 + 14 PPi + 135 H+ + 47 2dmmq7  (cytosol)
   Genes: amy:ADJ76_06285

41. acyl-ACP:1-acyl-sn-glycerol-3-phosphate 2-O-acyltransferase (rxn14402_c), EC 2.3.1.51
   Acyl-[acyl-carrier protein] + 1-Acyl-sn-glycerol 3-phosphate ⇌ 1,2-diacyl-sn-glycerol 3-phosphate + ACP  (cytosol)
   Genes: huw:FPZ11_04395 or amy:ADJ76_03845 or lrh:LGG_01631

42. glycoprotein-phosphatidylinositol phosphatidohydrolase (rxn07123_c), EC 3.1.4.50
   H2O ⇌ 1,2-diacyl-sn-glycerol 3-phosphate  (cytosol)

43. Butyryl [Acyl Carrier Protein] Malonyl [Acyl Carrier Protein] C Acyltransferase Decarboxylating (rxn31460_c)
   18 H+ + 15 Butyryl-ACP + 4 Malonyl-acyl-carrierprotein- ⇌ 4 CO2 + 4 3-Oxohexanoyl-[acp] + 15 ACP  (cytosol)

44. 1-tetradecanoyl-sn-glycerol 3-phosphate O-acyltransferase (n-C14:0) (rxn08084_c), EC 2.3.1.51
   1-tetradecanoyl-sn-glycerol 3-phosphate + H+ + Myristoyl-ACP ⇌ 1,2-ditetradecanoyl-sn-glycerol 3-phosphate + ACP  (cytosol)

45. glycerol-3-phosphate acyltransferase (C14:0) (rxn08547_c), EC 2.3.1.15
   Glycerol-3-phosphate + Myristoyl-ACP ⇌ ACP + 1-tetradecanoyl-sn-glycerol 3-phosphate  (cytosol)

46. CDP-diacylglycerol synthetase (n-C14:0) (rxn08307_c), EC 2.7.7.41
   CTP + 1,2-ditetradecanoyl-sn-glycerol 3-phosphate ⇌ CDP-1,2-ditetradecanoylglycerol + PPi + H+  (cytosol)

47. Phosphatidylglycerol synthase (n-C14:0) (rxn09109_c), EC 2.7.8.5
   Glycerol-3-phosphate + CDP-1,2-ditetradecanoylglycerol ⇌ Phosphatidylglycerophosphate ditetradecanoyl + CMP  (cytosol)

48. Lipid composition (lipid_rxn)
   0.005 Phosphatidylglycerophosphate dihexadecanoyl + 0.005 Phosphatidylglycerol dioctadecanoyl + 0.005 Diglucosyl-1,2 dipalmitoylglycerol + 0.005 Diglucosyl-1,2 dimyristoylglycerol + 0.005 Monoglucosyl-1,2 dimyristoylglycerol + 0.005 Phosphatidylglycerophosphate ditetradecanoyl + 0.005 Monoglucosyl-1,2 dipalmitoylglycerol → Lipid  (cytosol)

49. diacylglycerol kinase (n-C14:0) (rxn08295_c), EC 2.7.1.107
   1,2-Diacyl-sn-glycerol ditetradecanoyl + ATP ⇌ ADP + 1,2-ditetradecanoyl-sn-glycerol 3-phosphate  (cytosol)

50. Dihydrolipoamide Dehydrogenase (rxn38078_c), EC 1.8.1.4
   NAD + Dihydrolipoamide ⇌ NADH + H+ + Lipoamide  (cytosol)
   Genes: amy:ADJ76_03385 or ntp:CRH09_11370 or amy:ADJ76_05910

51. PYRUVATEDECARB-RXN (rxn38276_c), EC 1.2.4.1
   Lipoamide + Pyruvate + H+ → S-Acetyldihydrolipoamide + CO2  (cytosol)
   Genes: amy:ADJ76_03635

52. 3-Methyl-2-Oxobutanoate:Lipoamide Oxidoreductase(Decarboxylating And Acceptor-2-Methylpropanoylating) (rxn30541_c), EC 1.2.4.4
   H+ + 3-Methyl-2-oxobutanoate + Lipoamide → S-(2-Methylpropionyl)-dihydrolipoamide + CO2  (cytosol)
   Genes: amy:ADJ76_05905

53. 2-oxoisovalerate dehydrogenase, putative / 3-methyl-2-oxobutanoate dehydrogenase, putative / branched-chain alpha-keto acid dehydrogenase E1 alpha subunit, putative (rxn31250_c), EC 1.2.4.4
   2-Oxo-3-methylvalerate + H+ + Lipoamide ⇌ S-(2-Methylbutanoyl)-dihydrolipoamide + CO2  (cytosol)
   Genes: amy:ADJ76_05905

54. 4-Methyl-2-Oxopentanoate:[Dihydrolipoyllysine-Residue (2-Methylpropanoyl)Transferase] Lipoyllysine 2-Oxidoreductase (Decarboxylating, Acceptor-2-Methylpropanoylating) (rxn06031_c), EC 1.2.4.4
   4MOP + Lipoamide ⇌ S-(3-Methylbutanoyl)-dihydrolipoamide-E + CO2  (cytosol)
   Genes: amy:ADJ76_05905

55. R05511_c (rxn31706_c), EC 3.1.1.45
   cis-2-Chlorodienelactone + H2O → 2-Chloromaleylacetate + ADP  (cytosol)
   Genes: nao:Y958_17170

56. dTDPglucose 4-epimerase (rxn32605_c), EC 5.1.3.2
   dTDPglucose ⇌ dTDP-galactose  (cytosol)
   Genes: amy:ADJ76_05295 or amy:ADJ76_01305

57. GDP-mannose:D-Glc-beta-(1->4)-Glc-alpha-1-diphospho-ditrans,octacis-undecaprenol 3-alpha-mannosyltransferase (rxn16581_c), EC 2.4.1.252
   D-Glc-beta-(1->4)-Glc-alpha-1-diphospho-ditrans,octacis-undecaprenol + GDP-mannose ⇌ GDP + D-Man-alpha-(1->3)-D-Glc-beta-(1->4)-D-Glc-alpha-1-diphospho-ditrans,octacis-undecaprenol  (cytosol)
   Genes: sjp:SJA_C2-01960

58. UDP-glucuronate:D-Man-alpha-(1->3)-D-Glc-beta-(1->4)-D-Glc-alpha-1-diphospho-ditrans,octacis-undecaprenol beta-1,2-glucuronyltransferase (rxn16580_c), EC 2.4.1.264
   D-Man-alpha-(1->3)-D-Glc-beta-(1->4)-D-Glc-alpha-1-diphospho-ditrans,octacis-undecaprenol + UDPglucuronate ⇌ D-GlcA-beta-(1->2)-D-Man-alpha-(1->3)-D-Glc-beta-(1->4)-D-Glc-alpha-1-diphospho-ditrans,octacis-undecaprenol + UDP  (cytosol)
   Genes: aace:A0U92_11530

59. GDP-mannose:GlcA-beta-(1->2)-D-Man-alpha-(1->3)-D-Glc-beta-(1->4)-D-Glc-alpha-1-diphospho-ditrans,octacis-undecaprenol 4-beta-mannosyltransferase (rxn16582_c), EC 2.4.1.251
   GDP-mannose + D-GlcA-beta-(1->2)-D-Man-alpha-(1->3)-D-Glc-beta-(1->4)-D-Glc-alpha-1-diphospho-ditrans,octacis-undecaprenol ⇌ D-Man-beta-(1,4)- GlcA-beta-(1,2)-D-Man-alpha-(1,3)-D-Glc-beta-(1,4)-Glc-alpha-1-diphosphoundecaprenol + GDP  (cytosol)
   Genes: mik:FOE78_04005

60. (S)-2-Acetolactate pyruvate-lyase (carboxylating) (rxn34626_c), EC 2.2.1.6
   Pyruvate + 2-Hydroxyethyl-ThPP ⇌ TPP + (2S)-2-hydroxy-2-methyl-3-oxobutanoate  (cytosol)
   Genes: amy:ADJ76_01835 or amy:ADJ76_01830

61. (S)-2-Aceto-2-hydroxybutanoate pyruvate-lyase (carboxylating) (rxn31792_c), EC 2.2.1.6
   2-Oxobutyrate + 2-Hydroxyethyl-ThPP ⇌ TPP + 2-Aceto-2-hydroxybutanoate  (cytosol)
   Genes: amy:ADJ76_01835 or amy:ADJ76_01830

62. 2-Acetolactate pyruvate-lyase (carboxylating) (rxn33391_c), EC 2.2.1.6
   Pyruvate + 2-Hydroxyethyl-ThPP ⇌ TPP + ALCTT  (cytosol)
   Genes: amy:ADJ76_01835 or amy:ADJ76_01830

63. Geranylgeranyl Reductase (rxn31424_c)
   NADPH + 5 H+ + Geranylgeranyl diphosphate ⇌ NADP + Phytyl diphosphate  (cytosol)
   Genes: hha:Hhal_1602

64. Monocarboxylic acid amide amidohydrolase (rxn06522_c), EC 3.5.1.4
   Monocarboxylic acid amide + H2O ⇌ NH3 + Carboxylic acid  (cytosol)
   Genes: lagg:B0E33_10030

65. [enzyme]-S-sulfanylcysteine:tRNA-uridine sulfurtransferase(ATP-hydrolysing) (rxn14132_c), EC 2.8.1.4
   tRNA uridine + C15812 + ATP ⇌ C15811 + tRNA containing s2U + PPi + AMP  (cytosol)
   Genes: amy:ADJ76_04080

66. tRNA uridine 5-carboxymethylaminomethyl modification (rxn14208_c)
   5-Formyltetrahydrofolate + AH2 + tRNA containing s2U + Glycine ⇌ A + tRNA containing cnm5s2U + H2O + Tetrahydrofolate  (cytosol)
   Genes: tav:G4V39_07830 or bbay:A4V04_10485 or wch:wcw_1785

67. Cyclohexa 1 5 Diene 1 Carbonyl Coa Acceptor Oxidoreductase Aromatizing Atp Forming (rxn31432_c)
   2 H2O + 2 ATP + Benzoyl-CoA + AH2 ⇌ Cyclohexa-1,5-dienecarbonyl-CoA + 2 Phosphate + A  (cytosol)
   Genes: rpa:RPA0659

68. Butanoyl Coa Acceptor 2 3 Oxidoreductase (rxn31413_c), EC 1.3.8.1
   Butyryl-CoA + A ⇌ Crotonyl-CoA + AH2  (cytosol)
   Genes: fnu:FN1424

69. O3-Acetyl-L-serine acetate-lyase (adding hydrogen sulfide) (rxn33241_c), EC 2.5.1.47, 2.5.1.49
   H2S2O3 + O-Acetyl-L-serine + trdrd ⇌ Acetate + H+ + Sulfite + L-Cysteine + trdox  (cytosol)
   Genes: amy:ADJ76_04015

70. Hydrogen Sulfide Nadp Oxidoreductase (rxn31408_c)
   H2S + 3 H2O + NADP ⇌ Sulfite + NADPH + 5 H+  (cytosol)
   Genes: rpc:RPC_0660

71. biotin synthase (ala-L producing) (rxn10089_c)
   Dethiobiotin + L-Cysteine → L-Alanine + 2 H+ + BIOT  (cytosol)

72. Cofactor Pool (cofactor_rxn)
   0.005 Na+ + 0.005 BIOT + 0.005 PAN + 0.005 Pyridoxol + 0.005 Folate + 0.005 Nicotinamide + 0.005 ABEE + 0.005 Riboflavin + 0.005 Thiamin + 0.005 Co2+ + 0.005 Mn2+ + 0.005 Mg + 0.005 Ca2+ + 0.005 Fe2+ + 0.005 K+ + 0.005 Cl- + 0.005 Acetyl-CoA + 0.0005 CoA + 0.0005 FAD + 0.005 NAD + 0.005 NADH + 0.005 NADP + 0.005 NADPH + 0.005 ATP + 0.005 ADP + 0.5 Phosphate + 0.005 PPi + 0.005 GTP + 0.005 GDP → Cofactor Pool  (cytosol)

73. Biotin Synthase (rxn00796_c)
   Dethiobiotin + 2 S ⇌ H+ + BIOT + H2S  (cytosol)

74. biotin-synthase--ala-L-producing (rxn13428_c)
   2 S-Adenosyl-L-methionine + L-Cysteine + Dethiobiotin → L-Alanine + 2 L-Methionine + BIOT + 2 Deoxyadenosine  (cytosol)

75. Octanoyl [Acp] Sulfur Sulfurtransferase (rxn31529_c)
   2 S + S-Adenosyl-L-methionine + Octanoyl-ACP ⇌ L-Methionine + H+ + 5'-Deoxyadenosine + Lipoyl-ACP  (cytosol)
   Genes: amy:ADJ76_03615

76. Protein N6 Octanoyl Lysine Sulfur Sulfurtransferase (rxn31528_c)
   S-Adenosyl-L-methionine + 2 S + Protein N6-(octanoyl)lysine ⇌ L-Methionine + H+ + 5'-Deoxyadenosine + Protein N6-(lipoyl)lysine  (cytosol)
   Genes: amy:ADJ76_03615

77. lipoate synthase (rxn12336_c)
   2 S-Adenosyl-L-methionine + Octanoyl-ACP ⇌ 2 L-Methionine + 2 5'-Deoxyadenosine + Lipoyl-ACP  (cytosol)

78. anaerobic magnesium-protoporphyrin IX monomethyl ester cyclase (rxn46812_c), EC 1.21.98.3
   H2O + 3 S-Adenosyl-L-methionine + Mg-Protoporphyrin IX 13-monomethyl ester ⇌ 3 L-Methionine + 4 H+ + 3 5'-Deoxyadenosine + Divinylprotochlorophyllide  (cytosol)

79. rxn11118 (rxn11118_c)
   2 L-Cysteine → 2 H+ + L-Cystine  (cytosol)

80. Dolichyl-phosphate-D-mannose:protein O-D-mannosyltransferase (rxn11590_c), EC 2.4.1.109
   Protein serine + Dolichyl phosphate D-mannose ⇌ O-D-Mannosylprotein + H+ + Dolichyl phosphate  (cytosol)
   Genes: amy:ADJ76_05860

81. Glucose 6-Phosphate Dehydrogenase (G6P-A) (rxn35355_c), EC 1.1.1.49
   NADP + 6-O-phosphonato-alpha-D-glucopyranose ⇌ NADPH + H+ + 6-phospho-D-glucono-1-5-lactone  (cytosol)
   Genes: amy:ADJ76_03025

82. Cytochrome C Oxidase (rxn33884_c), EC 1.7.2.1, 1.9.3.1
   4 Cytochrome c2+ + O2 + 4 H+ ⇌ 4 Cytochrome c3+ + 2 H2O  (cytosol)
   Genes: hhy:Halhy_4875

83. L-serine:tRNASec ligase (AMP-forming) (rxn31730_c), EC 6.1.1.11
   tRNA(Sec) + ATP + L-Serine ⇌ L-Seryl-tRNA(Sec) + 2 ADP + PPi + AMP  (cytosol)
   Genes: amy:ADJ76_08140

84. CTP: 2-C-Methyl-D-erythritol 4-phosphate cytidylyltransferase (rxn31708_c), EC 2.7.7.60
   PPi + 4--cytidine5-diphospho-2-C-methyl-D-erythritol → 2-C-methyl-D-erythritol4-phosphate + ADP + CTP  (cytosol)
   Genes: amy:ADJ76_06740

85. CTP,CTP,ATP:tRNA cytidylyl,cytidylyl,adenylyltransferase (rxn16219_c), EC 2.7.7.72
   tRNA precursor + ATP + 2 CTP ⇌ tRNA with a 3' CCA end + 3 PPi  (cytosol)
   Genes: gfo:GFO_2283

86. ATP:tRNA adenylyltransferase (rxn16223_c), EC 2.7.7.72
   tRNA with a 3' CC + ATP ⇌ PPi + H+ + tRNA with a 3' CCA end  (cytosol)
   Genes: gfo:GFO_2283

87. CTP:tRNA cytidylyltransferase (rxn16220_c), EC 2.7.7.72
   CTP + tRNA precursor ⇌ tRNA with a 3' cytidine + PPi  (cytosol)
   Genes: gfo:GFO_2283

88. CTP:tRNA cytidylyltransferase (rxn16221_c), EC 2.7.7.72
   CTP + tRNA with a 3' cytidine ⇌ tRNA with a 3' CC + PPi + H+  (cytosol)
   Genes: gfo:GFO_2283

89. RNA transcription (rna_rxn)
   0.5 CTP + 0.5 UTP + 2 ATP + 0.5 GTP + H2O → RNA transcription + 2 ADP + 2 Phosphate + PPi  (cytosol)

90. Cyanoglycoside glucohydrolase (rxn32425_c), EC 3.2.1.21
   Cyanoglycoside + H2O ⇌ Cyanohydrin + D-Glucose  (cytosol)
   Genes: now:GBF35_11770

91. B-Galactosidase (rxn29965_c), EC 3.2.1.108, 3.2.1.23
   D-Glucose + Galactose → LACT + H2O  (cytosol)
   Genes: alus:STSP2_02529 or amy:ADJ76_06880 or amy:ADJ76_00520

92. L-lysine:[tRNA(Ile2)]-cytidine34 ligase (AMP-forming) (rxn16439_c), EC 6.3.4.19
   [tRNA(Ile2)]-cytidine34 + ATP + L-Lysine ⇌ [tRNA(Ile2)]-lysidine34 + H2O + PPi + AMP  (cytosol)
   Genes: dge:Dgeo_0991 or amy:ADJ76_06490

93. 4-(phosphonooxy)threonine:NAD oxidoreductase (rxn11663_c), EC 1.1.1.262
   NAD + 4-(Phosphonooxy)-threonine → NADH + CO2 + 3-Amino-2-oxopropyl phosphate  (cytosol)
   Genes: rhj:HZY79_12550

94. protoporphyrinogen oxidase (anaerobic) (rxn09180_c), EC 1.3.3.4
   3 Fumarate + ProtoporphyrinogenIX ⇌ 3 Succinate + Protoporphyrin  (cytosol)

95. Ferrochelatase, mitochondrial (rxn12990_c)
   Protoporphyrin ⇌ Heme  (cytosol)

96. 3-isopropylmalate dehydrogenase (rxn13022_c)
   NAD + 2-Isopropylmalate → NADH + CO2 + 4MOP  (cytosol)

97. Glycerophosphodiester phosphodiesterase GDE1 (rxn30131_c)
   H2O → Glycerol-3-phosphate + Choline  (cytosol)

98. Phosphatidylglycerol synthase (n-C16:0) (rxn09111_c), EC 2.7.8.5
   CDP-1,2-dihexadecanoylglycerol + Glycerol-3-phosphate ⇌ CMP + Phosphatidylglycerophosphate dihexadecanoyl  (cytosol)

99. Choline:oxygen 1-oxidoreductase (rxn00032_c), EC 1.1.3.17
   2 Choline + O2 → 2 Betaine aldehyde + 2 H2O  (cytosol)

100. L-Aspartate:ammonia ligase (ADP-forming) (rxn00339_c), EC 6.3.1.4
   ATP + NH3 + L-Aspartate → L-Asparagine + ADP + Phosphate + H+  (cytosol)

101. DNA replication (dna_rxn)
   dATP + 0.5 dCTP + TTP + 0.5 dGTP + 4 ATP + H2O → DNA replication + 4 ADP + 4 Phosphate + PPi  (cytosol)

102. 5-methyltetrahydropteroyltri-l-glutamate synthesis (rxn12215_c)
   NADH + L-Serine + H+ + Tetrahydropteroyltri-L-glutamate ⇌ H2O + NAD + Glycine + 5-Methyltetrahydropteroyltri-L-glutamate  (cytosol)

103. Glycine/Sarcosine/Dimethylglycine N-Methyltransferase (rxn23650_c), EC 2.1.1.162
   3 S-Adenosyl-L-methionine + Glycine ⇌ 3 S-Adenosyl-homocysteine + 3 H+ + BET  (cytosol)

104. S-adenosyl-L-methionine:rRNA (guanine-N2-)-methyltransferase (rxn07214_c), EC 2.1.1.171, 2.1.1.172, 2.1.1.173
   rRNA + S-Adenosyl-L-methionine ⇌ rRNA containing N2-methylguanine + S-Adenosyl-homocysteine  (cytosol)
   Genes: cmai:BFX80_05670 or amy:ADJ76_01990 or lxy:O159_26620 or amy:ADJ76_02225 or dsf:UWK_00711

105. S-Adenosyl-L-methionine:tRNA (guanine-N1-)-methyltransferase (rxn11548_c)
   S-Adenosyl-L-methionine + tRNA guanine ⇌ tRNA containing N1-methylguanine + S-Adenosyl-homocysteine + H+  (cytosol)
   Genes: amy:ADJ76_03775 or psei:GCE65_10615

106. Pyridoxal 5'-Phosphate Synthase (Glutamine Hydrolyzing) (rxn23024_c), EC 4.3.3.6
   NH3 + ribose-5-phosphate + Glyceraldehyde3-phosphate → 4 H2O + Phosphate + Pyridoxal phosphate + H+  (cytosol)

107. CDP diacylglycerol inositon 3-phosphatidyltransferase (rxn10737_c)
   L-Inositol + CDP-1,2-dihexadecanoylglycerol ⇌ CMP + H+ + 1-Phosphatidyl-myo-inositol  (cytosol)

108. phospholipase C (rxn10633_c)
   1-Phosphatidyl-myo-inositol + H2O ⇌ 1,2-Diacyl-sn-glycerol dihexadecanoyl + H+ + Inositol 1-phosphate  (cytosol)

109. palmitoyl-UDP-glucosyltransferase (monoglucosyl) (rxn10280_c)
   UDP-glucose + 1,2-Diacyl-sn-glycerol dihexadecanoyl ⇌ Monoglucosyl-1,2 dipalmitoylglycerol + UDP  (cytosol)

110. palmitoyl-UDP-glucosyltransferase (diglucosyl) (rxn10271_c)
   UDP-glucose + Monoglucosyl-1,2 dipalmitoylglycerol ⇌ UDP + Diglucosyl-1,2 dipalmitoylglycerol  (cytosol)

111. myristoyl-UDP-glucosyltransferase (monoglucosyl) (rxn10281_c)
   UDP-glucose + 1,2-Diacyl-sn-glycerol ditetradecanoyl ⇌ UDP + Monoglucosyl-1,2 dimyristoylglycerol  (cytosol)

112. myristoyl-UDP-glucosyltransferase (diglucosyl) (rxn10272_c)
   UDP-glucose + Monoglucosyl-1,2 dimyristoylglycerol ⇌ UDP + Diglucosyl-1,2 dimyristoylglycerol  (cytosol)

113. acyl-CoA:malonyl-CoA C-acyltransferase (decarboxylating, oxoacyl- (rxn05017_c), EC 2.3.1.161
   Dihydromonacolin L → 11 NADPH + S-Adenosyl-L-methionine + Acetyl-CoA + 10 H+ + 8 Malonyl-CoA  (cytosol)

114. Acetyl-CoA:carbon-dioxide ligase (ADP-forming) (rxn06673_c), EC 6.4.1.2
   Acetyl-CoA + Carboxybiotin-carboxyl-carrier protein ⇌ Malonyl-CoA + Holo-[carboxylase]  (cytosol)

115. biotin carboxylase (rxn34708_c), EC 6.3.4.14
   H2CO3 + Holo-[carboxylase] + ATP ⇌ Carboxybiotin-carboxyl-carrier protein + ADP + Phosphate + H+  (cytosol)
   Genes: amy:ADJ76_03960

116. RXN-10033 (rxn20819_c)
   NH3 + H+ + 5-Dehydroquinate → 4 H2O + ABEE  (cytosol)

117. Urea Amidohydrolase (rxn31388_c)
   2 H2O + 2 Urea → 2 CO2 + 3 NH3  (cytosol)

118. Trans-Rxn4Lz-6924.Cd (rxn29240_c)
   ⇌ ATP + ADP  (cytosol)

119. Phospholipase A2 (phosphatidate, n-C18:0) (periplasm) (rxn09149_c), EC 3.1.1.4
   1,2-dioctadecanoyl-sn-glycerol 3-phosphate + H2O ⇌ ocdca + 1-octadecanoyl-sn-glycerol 3-phosphate + 2 H+  (cytosol)

120. rxn11308 (rxn11308_c)
   ATP + 9 NAD + 9 CoA + 9 FAD + ocdca → 9 NADH + PPi + AMP + 9 Acetyl-CoA + 9 H+ + 9 FADH2  (cytosol)

121. cardiolipin synthase (periplasmic, n-C18:0) (rxn08231_c)
   2 Phosphatidylglycerol dioctadecanoyl ⇌ cardiolipin tetraoctadecanoyl + Glycerol  (cytosol)

122. cardiolipin hydrolase (periplasm, n-C18:0) (rxn08224_c)
   cardiolipin tetraoctadecanoyl + H2O ⇌ 1,2-dioctadecanoyl-sn-glycerol 3-phosphate + Phosphatidylglycerol dioctadecanoyl  (cytosol)